Regulation of Glucokinase by Glucokinase Regulatory Protein

Organism: Canis familiaris
Source: Reactome R-CFA-170822; GO: regulation of glycolytic process (GO:0006110)

Inferred computationally, by protein orthology, from the curated human pathway; names of forms and residue numbers follow that pathway's proteins.

Evidence (PubMed): 14627435, 10601273

Part of: Glycolysis

Steps, following the curated links (steps without a link are placed after those that make their inputs), forming a cycle whose starting point here is arbitrary:

(1) NPC exports GCK1 from nucleus
Inputs: GCK [nucleoplasm]
Outputs: GCK [cytosol]
Evidence (PubMed): 10601273
Next: step 2

(2) glucokinase (GCK1) + glucokinase regulatory protein (GKRP) <=> GCK1:GKRP complex
Inputs: GCK + GCKR
Outputs: GCK1:GCKR complex
Location: cytosol
Catalyst: GCKR, kinase inhibitor activity
Positive regulators: Sor6P | Fru(6)P
Inhibitors (-): Fru 1-P
Where:
  GCK1:GCKR complex = complex of GCK, GCKR
  Fru 1-P = keto-D-fructose 1-phosphate
  Sor6P = D-glucitol 6-phosphate
  Fru(6)P = beta-D-fructofuranose 6-phosphate(2-)
Evidence (PubMed): 14627435
Next: step 3

(3) NPC transports GCK1:GCKR from cytosol to nucleoplasm
Inputs: GCK1:GCKR complex [cytosol]
Outputs: GCK1:GCKR complex [nucleoplasm]
Catalyst: Nuclear Pore Complex (NPC) [nuclear envelope], structural constituent of nuclear pore
Where:
  Nuclear Pore Complex (NPC) = complex of 16 NUP188, 16 Ghost homologue of SEH1L-2, 8 RANBP2, 32 NUP50, 48 Ghost homologue of RAE1, 8 NUP214, 16 NUP42, 16 TPR, 32 NUP88, 16 NUP210, 32 Nup93 complex, 8 NUP153, 16 POM121C, 32 Nup107-160 complex, 32 Nup62 Complex, 8 NUP98-4, 8 AAAS(1-546), 32 NDC1
  Nup93 complex = complex of NUP205, NUP93, NUP155, NUP35
  Nup107-160 complex = complex of NUP37, NUP85, NUP43, NUP107, Ghost homologue of SEH1L-1, NUP160, SEC13, NUP98-5, NUP133
  Nup62 Complex = complex of NUP58-1, NUP62, NUP54
Evidence (PubMed): 10601273
Next: step 4

(4) Dissociation of the nucleoplasmic GCK1:GCKR complex
Inputs: GCK1:GCKR complex
Outputs: GCKR + GCK
Location: nucleoplasm
Catalyst: GCK1:GCKR complex, glucose sensor activity (active unit: GCKR)
Positive regulators: Glc
Where:
  Glc = D-glucopyranose
Evidence (PubMed): 10601273
Next: step 1

(5) cytosolic GCK1:GKRP complex <=> glucokinase (GCK1) + glucokinase regulatory protein (GKRP)
Inputs: GCK1:GCKR complex
Outputs: GCK + GCKR
Location: cytosol
Positive regulators: Fru 1-P
Inhibitors (-): Fru(6)P | Sor6P
Evidence (PubMed): 14627435, 10601273

Genes (29): AAAS, GCK, GCKR, NDC1, NUP107, NUP133, NUP153, NUP155, NUP160, NUP188, NUP205, NUP210, NUP214, NUP35, NUP37, NUP42, NUP43, NUP50, NUP54, NUP58, NUP62, NUP85, NUP88, NUP93, NUP98, POM121C, RANBP2, SEC13, TPR